Malonyl-CoA biosynthesis in Muricomes intestini

Class: Lipid metabolism. Proteins placed by automatic annotation (unreviewed entries).

Sub-pathway: malonyl-CoA from acetyl-CoA
Step 1 of 1: biotin carboxylase (EC 6.3.4.14). Genes: EDD59_11180 (A0A4R3K6L1)
  N(6)-biotinyl-L-lysyl-[protein] + hydrogencarbonate + ATP = N(6)-carboxybiotinyl-L-lysyl-[protein] + ADP + phosphate + H(+) [RHEA:13501]
Step 1 of 1: acetyl-CoA carboxytransferase (EC 2.1.3.15). Genes: accA (EDD59_11181, A0A4R3K6U4)
  N(6)-carboxybiotinyl-L-lysyl-[protein] + acetyl-CoA = N(6)-biotinyl-L-lysyl-[protein] + malonyl-CoA [RHEA:54728]
